Protoheme biosynthesis in Corynebacterium hindlerae

Class: Porphyrin-containing compound metabolism. Proteins placed by automatic annotation (unreviewed entries).

Member: coproporphyrinogen III oxidase (coproporphyrin-forming) (EC 1.3.3.15). Genes: HW450_05840 (A0A7G5FHY6)
  coproporphyrinogen III + 3 O2 = coproporphyrin III + 3 H2O2 [RHEA:43436]
Member: coproporphyrin ferrochelatase (EC 4.99.1.9). Genes: cpfC (HW450_00790, A0A7G5FFE3)
  Fe-coproporphyrin III + 2 H(+) = coproporphyrin III + Fe(2+) [RHEA:49572]
